Pathway: Tryptophan metabolism - Osmia lignaria (orchard mason bee)
KEGG pathway olg00380
Organism: Osmia lignaria (orchard mason bee) (Eukaryotes > Animals > Insects > Hymenoptera)
The steps and any description are KEGG's general ones. This genome's genes are matched to them by orthology.
Class: Metabolism > Amino acid metabolism

[Melatonin biosynthesis, animals, tryptophan => serotonin => melatonin (module M00037, partly present)]
Step 1: L-Tryptophan => 5-Hydroxy-L-tryptophan. Tetrahydrobiopterin + L-Tryptophan + Oxygen <=> 5-Hydroxy-L-tryptophan + Dihydrobiopterin + H2O (R01814, EC 1.14.16.4). Catalysed by tryptophan 5-monooxygenase: 117606514.
Step 2: 5-Hydroxy-L-tryptophan => Serotonin. 5-Hydroxy-L-tryptophan <=> Serotonin + CO2 (R02701, EC 4.1.1.28). Catalysed by aromatic-L-amino-acid/L-tryptophan decarboxylase: 117609005, 117609029.
Step 3: Serotonin => N-Acetylserotonin. Reaction R02911. No gene is listed for this step.
Step 4: N-Acetylserotonin => Melatonin. Reaction R03130. No gene is listed for this step.

[Further reactions]
L-Tryptophan => L-Formylkynurenine. L-Tryptophan + Oxygen <=> L-Formylkynurenine (R00678, EC 1.13.11.11). Catalysed by tryptophan 2,3-dioxygenase: 117600060.
L-Formylkynurenine => L-Kynurenine. L-Formylkynurenine + H2O <=> Formate + L-Kynurenine (R01959, EC 3.5.1.9). Catalysed by arylformamidase: 117611764.
L-Kynurenine => 3-Hydroxy-L-kynurenine. L-Kynurenine + Oxygen + NADPH + H+ <=> 3-Hydroxy-L-kynurenine + NADP+ + H2O (R01960, EC 1.14.13.9). Catalysed by kynurenine 3-monooxygenase: 117601613.
L-Tryptophan => Tryptamine. L-Tryptophan <=> Tryptamine + CO2 (R00685, EC 4.1.1.105, 4.1.1.28). Catalysed by aromatic-L-amino-acid/L-tryptophan decarboxylase: 117609005, 117609029.
3-Hydroxyanthranilate => Cinnavalininate. 2 3-Hydroxyanthranilate + 4 Oxygen <=> Cinnavalininate + 2 Superoxide + 2 Hydrogen peroxide + 2 H+ (R02670, EC 1.11.1.6). Catalysed by catalase: 117611835.
Indole-3-acetaldehyde => Indole-3-acetate. Indole-3-acetaldehyde + NAD+ + H2O <=> Indole-3-acetate + NADH + H+ (R02678, EC 1.2.1.3). Catalysed by aldehyde dehydrogenase (NAD+): 117605024; aldehyde dehydrogenase family 7 member A1: 117608369.
Formylanthranilate => Anthranilate. Formylanthranilate + H2O <=> Formate + Anthranilate (R00988, EC 3.5.1.9). Catalysed by arylformamidase: 117611764.
L-Kynurenine => 4-(2-Aminophenyl)-2,4-dioxobutanoate. L-Kynurenine + 2-Oxoglutarate <=> 4-(2-Aminophenyl)-2,4-dioxobutanoate + L-Glutamate (R01956, EC 2.6.1.7). Catalysed by kynurenine---oxoglutarate transaminase / cysteine-S-conjugate beta-lyase / glutamine---phenylpyruvate transaminase: 117605209; kynurenine/2-aminoadipate aminotransferase: 117600725, 117610109.
3-Hydroxy-L-kynurenine => 4-(2-Amino-3-hydroxyphenyl)-2,4-dioxobutanoate. 3-Hydroxy-L-kynurenine + 2-Oxoglutarate <=> 4-(2-Amino-3-hydroxyphenyl)-2,4-dioxobutanoate + L-Glutamate (R04171, EC 2.6.1.7). Catalysed by kynurenine---oxoglutarate transaminase / cysteine-S-conjugate beta-lyase / glutamine---phenylpyruvate transaminase: 117605209; kynurenine/2-aminoadipate aminotransferase: 117600725, 117610109.
3-Hydroxykynurenamine => 4,8-Dihydroxyquinoline. 3-Hydroxykynurenamine + Oxygen <=> 4,8-Dihydroxyquinoline + Ammonia + Hydrogen peroxide (R04907, EC 1.4.3.4). Catalysed by monoamine oxidase: 117610642.
2-Oxoadipate => Glutaryl-CoA. 2-Oxoadipate + CoA + NAD+ <=> Glutaryl-CoA + CO2 + NADH + H+ (R01933, EC 1.2.1.-). Catalysed by dihydrolipoyl dehydrogenase: 117607286; 2-oxoglutarate dehydrogenase E2 component (dihydrolipoamide succinyltransferase): 117602674; 2-oxoadipate dehydrogenase E1 component: 117606919.
Glutaryl-CoA => Crotonoyl-CoA. Glutaryl-CoA + Electron-transferring flavoprotein <=> Crotonoyl-CoA + Reduced electron-transferring flavoprotein + CO2 (R02488, EC 1.3.8.6). Catalysed by glutaryl-CoA dehydrogenase: 117602204.
Crotonoyl-CoA => (S)-3-Hydroxybutanoyl-CoA. (S)-3-Hydroxybutanoyl-CoA <=> Crotonoyl-CoA + H2O (R03026, EC 4.2.1.17). Catalysed by enoyl-CoA hydratase: 117608917; enoyl-CoA hydratase / long-chain 3-hydroxyacyl-CoA dehydrogenase: 117602521.
Acetoacetyl-CoA => Acetyl-CoA. 2 Acetyl-CoA <=> CoA + Acetoacetyl-CoA (R00238, EC 2.3.1.9). Catalysed by acetyl-CoA C-acetyltransferase: 117600539, 117601042.
5-Hydroxy-N-formylkynurenine => 5-Hydroxykynurenine. 5-Hydroxy-N-formylkynurenine + H2O <=> 5-Hydroxykynurenine + Formate (R04911, EC 3.5.1.9). Catalysed by arylformamidase: 117611764.
5-Hydroxykynurenine => 5-Hydroxykynurenamine. 5-Hydroxykynurenamine + CO2 <=> 5-Hydroxykynurenine (R04909, EC 4.1.1.28). Catalysed by aromatic-L-amino-acid/L-tryptophan decarboxylase: 117609005, 117609029.
5-Hydroxykynurenamine => 4,6-Dihydroxyquinoline. 5-Hydroxykynurenamine + H2O + Oxygen <=> 4,6-Dihydroxyquinoline + Ammonia + Hydrogen peroxide + H2O (R04908, EC 1.4.3.4). Catalysed by monoamine oxidase: 117610642.
Serotonin => 5-Hydroxyindoleacetaldehyde. Serotonin + H2O + Oxygen <=> 5-Hydroxyindoleacetaldehyde + Ammonia + Hydrogen peroxide (R02908, EC 1.4.3.4). Catalysed by monoamine oxidase: 117610642.
5-Hydroxyindoleacetaldehyde => 5-Hydroxyindoleacetate. 5-Hydroxyindoleacetaldehyde + NAD+ + H2O <=> 5-Hydroxyindoleacetate + H+ + NADH (R04903, EC 1.2.1.3). Catalysed by aldehyde dehydrogenase (NAD+): 117605024; aldehyde dehydrogenase family 7 member A1: 117608369.
Tryptamine => Indole-3-acetaldehyde. Tryptamine + H2O + Oxygen <=> Indole-3-acetaldehyde + Ammonia + Hydrogen peroxide (R02173, EC 1.4.3.4). Catalysed by monoamine oxidase: 117610642.
